Organism: Mus musculus (translated from human by orthology)
Modification: phosphorylation

Substrates and sites (the sources may list a subunit or partner of the modifying enzyme):
1. Shc1: Tyr268 [KEA; PMID 10482988, 10764799, 10816433, 10896916, 10921922, 11075717, 12237775, 12522270, 15592455, 8610109, 8702728, 9121430, 9446569, 9685404, 9710204, 9741627, 9927207]; Tyr313 [KEA; PMID 10482988, 10764799, 10816433, 10896916, 10921922, 11075717, 12237775, 12522270, 15592455, 8610109, 8702728, 9121430, 9446569, 9685404, 9710204, 9741627, 9927207]; Tyr423 [KEA; PMID 10482988, 10764799, 10816433, 10896916, 10921922, 11075717, 12237775, 12522270, 15592455, 8610109, 8702728, 9121430, 9446569, 9685404, 9710204, 9741627, 9927207]

Enzyme: Tfg